Organism: Homo sapiens

Predicted complexes listed under this subunit:
1. SLC30A6, [this subunit], SLC30A5 [hu.MAP]
2. ST3GAL1, [this subunit], PCDH10 [hu.MAP3]
3. TP53I13, [this subunit], TIMM29, CHRNA9 [hu.MAP2]
4. SYNGR2, SLC34A2, ST3GAL1, CMTM4, [this subunit], PCDH10 [hu.MAP3]
5. SYNGR2, SLC34A2, ST3GAL1, CMTM4, PARP16, [this subunit], PCDH10 [hu.MAP3]

Subunit: SLC30A7